Glyoxylate cycle in Nocardia veterana

Class: Carbohydrate metabolism. Proteins placed by automatic annotation (unreviewed entries).

Sub-pathway: (S)-malate from isocitrate
Step 2 of 2: malate synthase (EC 2.3.3.9). Genes: glcB (HGA07_13255, A0A7X6LXR7)
  glyoxylate + acetyl-CoA + H2O = (S)-malate + CoA + H(+) [RHEA:18181]
